# Non-homologous end-joining - Mycolicibacterium tokaiense
KEGG pathway mty03450
Organism: Mycolicibacterium tokaiense (Prokaryotes > Bacteria > Actinomycetota > Mycolicibacterium)
Derived from the reference map by orthology, which does not show that the pathway is active here.
Class: Genetic Information Processing > Replication and repair

Nonhomologous end joining (NHEJ) eliminates DNA double-strand breaks (DSBs) by direct ligation. NHEJ involves binding of the KU heterodimer to double-stranded DNA ends, recruitment of DNA-PKcs (MRX complex in yeast), processing of ends, and recruitment of the DNA ligase IV (LIG4)-XRCC4 complex, which brings about ligation. A recent study shows that bacteria accomplish NHEJ using just two proteins (Ku and DNA ligase), whereas eukaryotes require many factors. NHEJ repairs DSBs at all stages of the cell cycle, bringing about the ligation of two DNA DSBs without the need for sequence homology, and so is error-prone.

Genes:
* ku (MTOK_27310): non-homologous end joining protein Ku [K10979]
* ligD_2 (MTOK_27410): multifunctional non-homologous end joining protein LigD [K01971; EC 6.5.1.1]
* MTOK_44180: ATP-dependent DNA ligase [K01971; EC 6.5.1.1]
